Lyases: phosphorus-oxygen lyases (EC 4.6) in the metabolic network seed_Seed243230_1 of Deinococcus radiodurans (strain ATCC 13939 / DSM 20539 / JCM 16871 / CCUG 27074 / LMG 4051 / NBRC 15346 / NCIMB 9279 / VKM B-1422 / R1)

- 2-Phospho-4-(cytidine 5'-diphospho)-2-C-methyl-D-erythritol CMP-lyase (cyclizing) (rxn03910): CMP + 2-C-methyl-D-erythritol 2,4-cyclic diphosphate <=> 4-CDP-2-C-methyl-D-erythritol 2-phosphate [cytoplasm]. Genes: peg.413. EC 4.6.1.12
